# Ascorbate and aldarate metabolism - Clostridium sporogenes
KEGG pathway cld00053
Organism: Clostridium sporogenes (Prokaryotes > Bacteria > Clostridia > Clostridium)
Projected from a reference pathway through KEGG orthologs, so not all of it need apply to this organism.
Class: Metabolism > Carbohydrate metabolism

## Reactions
Ascorbate => L-Ascorbate 6-phosphate. Protein N(pi)-phospho-L-histidine + Ascorbate <=> Protein histidine + L-Ascorbate 6-phosphate (R07671, EC 2.7.1.194). Catalysed by ascorbate PTS system EIIA or EIIAB component: CLSPO_c21930; ascorbate PTS system EIIB component: CLSPO_c21920; ascorbate PTS system EIIC component: CLSPO_c21910.
D-Glucuronolactone <=> D-Glucarate. D-Glucuronolactone + NAD+ + 2 H2O <=> D-Glucarate + NADH + H+ (R02957, EC 1.2.1.3). Catalysed by aldehyde dehydrogenase (NAD+): CLSPO_c11090.
2,5-Dioxopentanoate <=> 2-Oxoglutarate. 2,5-Dioxopentanoate + NADP+ + H2O <=> 2-Oxoglutarate + NADPH + H+ (R00264, EC 1.2.1.3). Catalysed by aldehyde dehydrogenase (NAD+): CLSPO_c11090.
